A KEGG organism pathway
Organism: Hoylesella saccharolytica JCM 17484 (Prokaryotes > Bacteria > Bacteroidota > Bacteroidales)
Genes are placed on KEGG's reference pathway by orthology. The organism may not use every step.
Only part of this genome's gene assignments is listed here.

[Genes]
  rpoN (JCM17484A_05230): RNA polymerase sigma-54 factor [K03092]

Name of this pathway: Two-component system - Hoylesella saccharolytica JCM 17484
KEGG pathway hsac02020
Class: Environmental Information Processing > Signal transduction
